guanosine nucleotides degradation I

Organism: Tarenaya hassleriana
Source: SpiderflowerCyc enzyme list, placed on PMN pathways by enzyme name (computationally predicted pathway/genome database)

Reactions in order:
1. GMP + H2O => guanosine + phosphate (EC 3.1.3.5; RXN-7609)
   no enzyme is linked to this step in the database
2. H+ + H2O + guanosine => ammonium + xanthosine (EC 3.5.4.15; GUANOSINE-DEAMINASE-RXN)
   no enzyme is linked to this step in the database
3. xanthosine + H2O => D-ribofuranose + xanthine (EC 3.2.2.1; RXN0-363)
   no enzyme is linked to this step in the database
4. xanthine + NAD+ + H2O <=> urate + NADH + H+ (EC 1.17.1.4; RXN0-901)
   enzyme: xanthine:NAD+ oxidoreductase, encoded by LOC104817905

Genes (1): LOC104817905

Identifier: PWY-6607
Pathway class: Guanosine Nucleotide Degradation
Part of: superpathway of guanosine nucleotides degradation (plants)
Evidence in the reference record: computational

Summary (from the reference record of this pathway):
General Background The distinction between nucleoside degradation and salvage is not always straight forward. A general rule is that degradation pathways start with the nucleotide forms and convert them to simpler forms, eventually leading to complete mineralization, while salvage pathways start with either the nucleoside or the free base form, and convert those to the nucleotide forms. Nucleotide recycling is achieved by a combination of both types - a nucleotide is partially degraded via a degradation pathway, but the products are shuttled into a salvage pathway rather then towrds complete mineralization. About This Pathway In most plants, purine nucleotides are completely degraded to CO2 and ammonia via the ureides S-allantoin and allantoate. This degradation proceeds via the intermediates xanthine and urate. The initial step of GMP degradation in this pathway is the conversion of GMP to guanosine, which is degraded to xanthine via xanthosine. A different route from guanosine to xanthine is described in pathway guanosine nucleotides degradation II. Studies in tea leaves and cultured Catharanthus roseus cells showed that guanosine deaminase activity was much higher than that of guanine deaminase, indicating that degradation of GMP via the pathway depicted here is likely to be the major route in this plant. However, the guanosine deaminase enzymatic activity has not been reported from other sources. Regardless of the exact steps leading to its formation, xanthine is converted to urate by xanthine dehydrogenase [PMID 14726515], and the latter is converted to S-allantoin as described in urate degradation to allantoin.
